A KEGG organism pathway
Organism: Lentzea xerophila (Prokaryotes > Bacteria > Actinomycetota > Lentzea)
The steps and any description are KEGG's general ones. This genome's genes are matched to them by orthology.
Only part of this genome's gene assignments is listed here.

[Reaction sequence 1 (genes listed for only part of it)]
1) Pyruvate => (S)-2-Acetolactate. (S)-2-Acetolactate + CO2 <=> 2 Pyruvate (R00226, EC 2.2.1.6). Catalysed by acetolactate synthase I/III small subunit: ilvN (ACRSBM_03990), ilvN (ACRSBM_30435).
2) (S)-2-Acetolactate <=> 3-Hydroxy-3-methyl-2-oxobutanoic acid (R05071, EC 1.1.1.86). Catalysed by ketol-acid reductoisomerase: ilvC (ACRSBM_03995).
3) 3-Hydroxy-3-methyl-2-oxobutanoic acid <=> (R)-2,3-Dihydroxy-3-methylbutanoate. (R)-2,3-Dihydroxy-3-methylbutanoate + NADP+ <=> 3-Hydroxy-3-methyl-2-oxobutanoic acid + NADPH + H+ (R04440, EC 1.1.1.86). Catalysed by ketol-acid reductoisomerase: ilvC.
* Alternative to steps 2-3: (S)-2-Acetolactate => (R)-2,3-Dihydroxy-3-methylbutanoate. (R)-2,3-Dihydroxy-3-methylbutanoate + NADP+ <=> (S)-2-Acetolactate + NADPH + H+ (R04439, EC 1.1.1.86). Catalysed by ketol-acid reductoisomerase: ilvC.
4) (R)-2,3-Dihydroxy-3-methylbutanoate => 3-Methyl-2-oxobutanoic acid. (R)-2,3-Dihydroxy-3-methylbutanoate <=> 3-Methyl-2-oxobutanoic acid + H2O (R04441, EC 4.2.1.9). Catalysed by dihydroxy-acid dehydratase: ilvD (ACRSBM_23165).
5) 3-Methyl-2-oxobutanoic acid => L-Valine. Reaction R01214.
6) New starting compound: 2-Oxobutanoate => (S)-2-Aceto-2-hydroxybutanoate. Pyruvate + 2-Oxobutanoate <=> (S)-2-Aceto-2-hydroxybutanoate + CO2 (R08648, EC 2.2.1.6). Catalysed by acetolactate synthase I/III small subunit: ilvN.
7) (S)-2-Aceto-2-hydroxybutanoate <=> (R)-3-Hydroxy-3-methyl-2-oxopentanoate (R05069, EC 1.1.1.86). Catalysed by ketol-acid reductoisomerase: ilvC.
8) (R)-3-Hydroxy-3-methyl-2-oxopentanoate <=> (R)-2,3-Dihydroxy-3-methylpentanoate. (R)-2,3-Dihydroxy-3-methylpentanoate + NADP+ <=> (R)-3-Hydroxy-3-methyl-2-oxopentanoate + NADPH + H+ (R05068, EC 1.1.1.86). Catalysed by ketol-acid reductoisomerase: ilvC.
9) (R)-2,3-Dihydroxy-3-methylpentanoate => (S)-3-Methyl-2-oxopentanoic acid. (R)-2,3-Dihydroxy-3-methylpentanoate <=> (S)-3-Methyl-2-oxopentanoic acid + H2O (R05070, EC 4.2.1.9). Catalysed by dihydroxy-acid dehydratase: ilvD.
10) (S)-3-Methyl-2-oxopentanoic acid => L-Isoleucine. Reaction R02199.

[Reaction sequence 2 (genes listed for only part of it)]
1) 3-Methyl-2-oxobutanoic acid + Acetyl-CoA => alpha-Isopropylmalate. alpha-Isopropylmalate + CoA <=> Acetyl-CoA + 3-Methyl-2-oxobutanoic acid + H2O (R01213, EC 2.3.3.13). Catalysed by 2-isopropylmalate synthase: cimA (ACRSBM_04055).
2) alpha-Isopropylmalate <=> (2R,3S)-3-Isopropylmalate. alpha-Isopropylmalate <=> 2-Isopropylmaleate + H2O (R03968, EC 4.2.1.33). Catalysed by 3-isopropylmalate/(R)-2-methylmalate dehydratase large subunit: leuC (ACRSBM_04095); 3-isopropylmalate/(R)-2-methylmalate dehydratase small subunit: leuD (ACRSBM_04100). Then: (2R,3S)-3-Isopropylmalate <=> 2-Isopropylmaleate + H2O (R04001, EC 4.2.1.33). Catalysed by 3-isopropylmalate/(R)-2-methylmalate dehydratase large subunit: leuC; 3-isopropylmalate/(R)-2-methylmalate dehydratase small subunit: leuD.
3) (2R,3S)-3-Isopropylmalate => 4-Methyl-2-oxopentanoate. Reaction R04426 then R01652.

[Further reactions]
* (R)-2-Methylmalate => 2-Methylmaleate. (R)-2-Methylmalate <=> 2-Methylmaleate + H2O (R03896, EC 4.2.1.35). Catalysed by 3-isopropylmalate/(R)-2-methylmalate dehydratase large subunit: leuC; 3-isopropylmalate/(R)-2-methylmalate dehydratase small subunit: leuD.
* 2-Methylmaleate => D-erythro-3-Methylmalate. 2-Methylmaleate + H2O <=> D-erythro-3-Methylmalate (R03898, EC 4.2.1.35). Catalysed by 3-isopropylmalate/(R)-2-methylmalate dehydratase large subunit: leuC; 3-isopropylmalate/(R)-2-methylmalate dehydratase small subunit: leuD.
* 3-Methyl-2-oxobutanoic acid => L-Valine. L-Valine + H2O + NAD+ <=> 3-Methyl-2-oxobutanoic acid + Ammonia + NADH + H+ (R01434, EC 1.4.1.9). Catalysed by leucine dehydrogenase: ACRSBM_36140.
* (S)-3-Methyl-2-oxopentanoic acid => L-Isoleucine. L-Isoleucine + NAD+ + H2O <=> (S)-3-Methyl-2-oxopentanoic acid + Ammonia + NADH + H+ (R02196, EC 1.4.1.9). Catalysed by leucine dehydrogenase: ACRSBM_36140.
* L-Leucine <=> 4-Methyl-2-oxopentanoate. L-Leucine + H2O + NAD+ <=> 4-Methyl-2-oxopentanoate + Ammonia + NADH + H+ (R01088, EC 1.4.1.9). Catalysed by leucine dehydrogenase: ACRSBM_36140.

The pathway described above: Valine, leucine and isoleucine biosynthesis - Lentzea xerophila
KEGG pathway lxr00290
Class: Metabolism > Amino acid metabolism

[Modules complete in this genome]
* Valine/isoleucine biosynthesis, pyruvate => valine / 2-oxobutanoate => isoleucine (M00019)
* Isoleucine biosynthesis, threonine => 2-oxobutanoate => isoleucine (M00570)
* Leucine biosynthesis, 2-oxoisovalerate => 2-oxoisocaproate (M00432)
